# LOC104242699 targets

Organism: Nicotiana sylvestris
Source: PlantRegMap

Genes with the motif in their promoter (1384):
LOC104209981, LOC104210012, LOC104210025, LOC104210066, LOC104210083, LOC104210088, LOC104210101, LOC104210202, LOC104210219, LOC104210234, LOC104210258, LOC104210306, LOC104210344, LOC104210377, LOC104210383, LOC104210409, LOC104210439, LOC104210451, LOC104210466, LOC104210539, LOC104210583, LOC104210588, LOC104210594, LOC104210598, LOC104210599,
LOC104210632, LOC104210656, LOC104210662, LOC104210689, LOC104210703, LOC104210728, LOC104210854, LOC104210861, LOC104210879, LOC104210897, LOC104210955, LOC104210980, LOC104210998, LOC104211036, LOC104211160, LOC104211195, LOC104211199, LOC104211200, LOC104211247, LOC104211304, LOC104211308, LOC104211309, LOC104211311, LOC104211313, LOC104211325,
LOC104211364, LOC104211397, LOC104211456, LOC104211462, LOC104211464, LOC104211468, LOC104211512, LOC104211515, LOC104211532, LOC104211579, LOC104211605, LOC104211639, LOC104211680, LOC104211791, LOC104211793, LOC104211814, LOC104211855, LOC104211899, LOC104211923, LOC104211955, LOC104211959, LOC104212023, LOC104212058, LOC104212087, LOC104212120,
LOC104212182, LOC104212227, LOC104212236, LOC104212253, LOC104212271, LOC104212274, LOC104212292, LOC104212368, LOC104212377, LOC104212381, LOC104212411, LOC104212474, LOC104212476, LOC104212503, LOC104212507, LOC104212514, LOC104212517, LOC104212543, LOC104212545, LOC104212624, LOC104212630, LOC104212631, LOC104212633, LOC104212667, LOC104212732,
LOC104212747, LOC104212804, LOC104212828, LOC104212832, LOC104212865, LOC104212891, LOC104212967, LOC104212971, LOC104212977, LOC104212985, LOC104213005, LOC104213053, LOC104213062, LOC104213063, LOC104213121, LOC104213179, LOC104213213, LOC104213228, LOC104213252, LOC104213277, LOC104213344, LOC104213404, LOC104213418, LOC104213430, LOC104213435,
LOC104213477, LOC104213479, LOC104213525, LOC104213538, LOC104213545, LOC104213575, LOC104213720, LOC104213724, LOC104213757, LOC104213770, LOC104213807, LOC104213808, LOC104213823, LOC104213841, LOC104213928, LOC104213929, LOC104213932, LOC104213955, LOC104214044, LOC104214056, LOC104214114, LOC104214138, LOC104214149, LOC104214253, LOC104214257,
LOC104214279, LOC104214317, LOC104214328, LOC104214341, LOC104214383, LOC104214460, LOC104214462, LOC104214507, LOC104214519, LOC104214554, LOC104214574, LOC104214605, LOC104214610, LOC104214664, LOC104214722, LOC104214739, LOC104214743, LOC104214790, LOC104214812, LOC104214853, LOC104214867, LOC104214900, LOC104214907, LOC104214983, LOC104215015,
LOC104215041, LOC104215063, LOC104215150, LOC104215171, LOC104215177, LOC104215185, LOC104215231, LOC104215242, LOC104215248, LOC104215270, LOC104215318, LOC104215333, LOC104215393, LOC104215445, LOC104215557, LOC104215565, LOC104215608, LOC104215628, LOC104215648, LOC104215700, LOC104215705, LOC104215713, LOC104215763, LOC104215775, LOC104215782,
LOC104215800, LOC104215821, LOC104215829, LOC104215839, LOC104215840, LOC104215865, LOC104215895, LOC104215931, LOC104215938, LOC104215944, LOC104215980, LOC104215987, LOC104215990, LOC104216019, LOC104216035, LOC104216059, LOC104216072, LOC104216084, LOC104216104, LOC104216119, LOC104216177, LOC104216183, LOC104216200, LOC104216208, LOC104216221,
LOC104216264, LOC104216268, LOC104216282, LOC104216324, LOC104216357, LOC104216363, LOC104216379, LOC104216388, LOC104216409, LOC104216445, LOC104216477, LOC104216493, LOC104216529, LOC104216571, LOC104216573, LOC104216627, LOC104216634, LOC104216659, LOC104216663, LOC104216687, LOC104216688, LOC104216716, LOC104216742, LOC104216759, LOC104216780,
LOC104216797, LOC104216832, LOC104216888, LOC104216929, LOC104216943, LOC104216968, LOC104217023, LOC104217030, LOC104217048, LOC104217062, LOC104217128, LOC104217132, LOC104217146, LOC104217186, LOC104217204, LOC104217283, LOC104217313, LOC104217332, LOC104217356, LOC104217397, LOC104217452, LOC104217463, LOC104217653, LOC104217659, LOC104217661,
LOC104217686, LOC104217709, LOC104217712, LOC104217784, LOC104217792, LOC104217798, LOC104217813, LOC104217816, LOC104217862, LOC104217876, LOC104217895, LOC104217945, LOC104217968, LOC104217991, LOC104218017, LOC104218022, LOC104218034, LOC104218055, LOC104218056, LOC104218100, LOC104218105, LOC104218110, LOC104218131, LOC104218159, LOC104218204,
LOC104218211, LOC104218237, LOC104218274, LOC104218281, LOC104218285, LOC104218292, LOC104218320, LOC104218331, LOC104218344, LOC104218359, LOC104218368, LOC104218408, LOC104218422, LOC104218430, LOC104218510, LOC104218522, LOC104218538, LOC104218552, LOC104218565, LOC104218578, LOC104218580, LOC104218593, LOC104218722, LOC104218742, LOC104218746,
LOC104218749, LOC104218784, LOC104218828, LOC104218829, LOC104218855, LOC104218857, LOC104218865, LOC104218873, LOC104218888, LOC104218890, LOC104218909, LOC104218927, LOC104218936, LOC104218979, LOC104219002, LOC104219004, LOC104219048, LOC104219056, LOC104219092, LOC104219098, LOC104219113, LOC104219147, LOC104219163, LOC104219164, LOC104219167,
LOC104219226, LOC104219232, LOC104219237, LOC104219267, LOC104219279, LOC104219344, LOC104219459, LOC104219484, LOC104219496, LOC104219514, LOC104219518, LOC104219541, LOC104219572, LOC104219593, LOC104219615, LOC104219633, LOC104219659, LOC104219707, LOC104219729, LOC104219745, LOC104219767, LOC104219797, LOC104219871, LOC104219878, LOC104219886,
LOC104219893, LOC104219895, LOC104219931, LOC104219936, LOC104220024, LOC104220062, LOC104220071, LOC104220175, LOC104220190, LOC104220194, LOC104220199, LOC104220206, LOC104220224, LOC104220320, LOC104220331, LOC104220358, LOC104220376, LOC104220453, LOC104220461, LOC104220508, LOC104220579, LOC104220604, LOC104220615, LOC104220619, LOC104220682,
LOC104220685, LOC104220695, LOC104220733, LOC104220737, LOC104220750, LOC104220778, LOC104220832, LOC104220887, LOC104220889, LOC104220905, LOC104220941, LOC104220957, LOC104220994, LOC104221007, LOC104221015, LOC104221070, LOC104221094, LOC104221095, LOC104221135, LOC104221143, LOC104221147, LOC104221179, LOC104221282, LOC104221329, LOC104221404,
LOC104221429, LOC104221438, LOC104221575, LOC104221589, LOC104221640, LOC104221675, LOC104221677, LOC104221758, LOC104221762, LOC104221782, LOC104221857, LOC104221872, LOC104221885, LOC104221911, LOC104221917, LOC104221936, LOC104221976, LOC104222040, LOC104222052, LOC104222095, LOC104222100, LOC104222149, LOC104222167, LOC104222235, LOC104222254,
LOC104222286, LOC104222381, LOC104222481, LOC104222490, LOC104222593, LOC104222600, LOC104222624, LOC104222664, LOC104222682, LOC104222742, LOC104222761, LOC104222762, LOC104222803, LOC104222806, LOC104222813, LOC104222821, LOC104222841, LOC104222866, LOC104222895, LOC104222906, LOC104222950, LOC104222952, LOC104222983, LOC104222986, LOC104223009,
LOC104223083, LOC104223165, LOC104223223, LOC104223243, LOC104223254, LOC104223262, LOC104223319, LOC104223400, LOC104223426, LOC104223448, LOC104223469, LOC104223474, LOC104223483, LOC104223488, LOC104223612, LOC104223652, LOC104223663, LOC104223684, LOC104223698, LOC104223719, LOC104223739, LOC104223756, LOC104223784, LOC104223886, LOC104223946,
LOC104224107, LOC104224121, LOC104224136, LOC104224162, LOC104224172, LOC104224196, LOC104224208, LOC104224224, LOC104224230, LOC104224248, LOC104224250, LOC104224254, LOC104224279, LOC104224347, LOC104224349, LOC104224360, LOC104224395, LOC104224434, LOC104224533, LOC104224576, LOC104224630, LOC104224640, LOC104224649, LOC104224684, LOC104224721,
LOC104224776, LOC104224823, LOC104224859, LOC104224889, LOC104224898, LOC104224913, LOC104225015, LOC104225017, LOC104225080, LOC104225092, LOC104225114, LOC104225125, LOC104225135, LOC104225150, LOC104225178, LOC104225184, LOC104225203, LOC104225312, LOC104225336, LOC104225363, LOC104225407, LOC104225448, LOC104225485, LOC104225572, LOC104225574,
LOC104225595, LOC104225607, LOC104225616, LOC104225620, LOC104225738, LOC104225787, LOC104225796, LOC104225850, LOC104225867, LOC104226028, LOC104226076, LOC104226083, LOC104226099, LOC104226134, LOC104226174, LOC104226192, LOC104226207, LOC104226235, LOC104226240, LOC104226276, LOC104226301, LOC104226336, LOC104226377, LOC104226378, LOC104226415,
LOC104226470, LOC104226496, LOC104226545, LOC104226547, LOC104226550, LOC104226569, LOC104226579, LOC104226598, LOC104226637, LOC104226646, LOC104226649, LOC104226703, LOC104226740, LOC104226827, LOC104226908, LOC104226928, LOC104226992, LOC104227001, LOC104227003, LOC104227012, LOC104227101, LOC104227103, LOC104227117, LOC104227127, LOC104227170,
LOC104227175, LOC104227200, LOC104227227, LOC104227232, LOC104227235, LOC104227239, LOC104227246, LOC104227251, LOC104227261, LOC104227291, LOC104227381, LOC104227467, LOC104227521, LOC104227577, LOC104227642, LOC104227667, LOC104227675, LOC104227682, LOC104227746, LOC104227905, LOC104227906, LOC104227914, LOC104227922, LOC104228067, LOC104228069,
LOC104228098, LOC104228137, LOC104228146, LOC104228154, LOC104228174, LOC104228186, LOC104228190, LOC104228204, LOC104228246, LOC104228286, LOC104228305, LOC104228309, LOC104228320, LOC104228323, LOC104228367, LOC104228379, LOC104228450, LOC104228489, LOC104228500, LOC104228549, LOC104228600, LOC104228615, LOC104228616, LOC104228627, LOC104228749,
LOC104228884, LOC104228895, LOC104228915, LOC104228925, LOC104228928, LOC104228930, LOC104228982, LOC104229003, LOC104229010, LOC104229028, LOC104229053, LOC104229118, LOC104229127, LOC104229145, LOC104229166, LOC104229216, LOC104229279, LOC104229311, LOC104229315, LOC104229317, LOC104229318, LOC104229390, LOC104229398, LOC104229459, LOC104229540,
LOC104229592, LOC104229610, LOC104229630, LOC104229707, LOC104229731, LOC104229771, LOC104229800, LOC104229837, LOC104229842, LOC104229894, LOC104229915, LOC104229916, LOC104229921, LOC104229946, LOC104229971, LOC104229979, LOC104230020, LOC104230053, LOC104230058, LOC104230064, LOC104230079, LOC104230080, LOC104230097, LOC104230111, LOC104230122,
LOC104230133, LOC104230164, LOC104230174, LOC104230249, LOC104230259, LOC104230283, LOC104230322, LOC104230338, LOC104230446, LOC104230447, LOC104230457, LOC104230508, LOC104230517, LOC104230547, LOC104230552, LOC104230650, LOC104230670, LOC104230710, LOC104230779, LOC104230799, LOC104230812, LOC104230834, LOC104230882, LOC104230935, LOC104230967,
LOC104231004, LOC104231037, LOC104231066, LOC104231067, LOC104231080, LOC104231121, LOC104231123, LOC104231172, LOC104231210, LOC104231251, LOC104231328, LOC104231354, LOC104231381, LOC104231468, LOC104231508, LOC104231526, LOC104231552, LOC104231571, LOC104231673, LOC104231682, LOC104231760, LOC104231798, LOC104231808, LOC104231814, LOC104231816,
LOC104231819, LOC104231825, LOC104231840, LOC104231853, LOC104231904, LOC104231930, LOC104231931, LOC104231967, LOC104232090, LOC104232195, LOC104232230, LOC104232247, LOC104232324, LOC104232340, LOC104232444, LOC104232503, LOC104232516, LOC104232519, LOC104232526, LOC104232587, LOC104232659, LOC104232681, LOC104232690, LOC104232700, LOC104232704,
LOC104232738, LOC104232740, LOC104232765, LOC104232783, LOC104232786, LOC104232818, LOC104232937, LOC104233010, LOC104233013, LOC104233121, LOC104233125, LOC104233144, LOC104233194, LOC104233241, LOC104233246, LOC104233393, LOC104233423, LOC104233443, LOC104233449, LOC104233478, LOC104233508, LOC104233518, LOC104233550, LOC104233626, LOC104233631,
LOC104233654, LOC104233690, LOC104233733, LOC104233752, LOC104233784, LOC104233820, LOC104233829, LOC104233857, LOC104233904, LOC104233919, LOC104233922, LOC104233926, LOC104233934, LOC104233978, LOC104233985, LOC104234010, LOC104234015, LOC104234057, LOC104234080, LOC104234143, LOC104234201, LOC104234244, LOC104234269, LOC104234370, LOC104234407,
LOC104234480, LOC104234494, LOC104234499, LOC104234509, LOC104234511, LOC104234516, LOC104234524, LOC104234544, LOC104234587, LOC104234624, LOC104234653, LOC104234657, LOC104234675, LOC104234686, LOC104234716, LOC104234747, LOC104234785, LOC104234808, LOC104234816, LOC104234825, LOC104234833, LOC104234855, LOC104234897, LOC104234901, LOC104234909,
LOC104234935, LOC104234953, LOC104235057, LOC104235060, LOC104235101, LOC104235128, LOC104235135, LOC104235151, LOC104235165, LOC104235301, LOC104235342, LOC104235343, LOC104235359, LOC104235414, LOC104235418, LOC104235491, LOC104235509, LOC104235546, LOC104235558, LOC104235572, LOC104235615, LOC104235688, LOC104235707, LOC104235720, LOC104235740,
LOC104235769, LOC104235772, LOC104235851, LOC104235857, LOC104235892, LOC104235910, LOC104235966, LOC104236019, LOC104236031, LOC104236079, LOC104236123, LOC104236126, LOC104236138, LOC104236162, LOC104236202, LOC104236233, LOC104236241, LOC104236248, LOC104236252, LOC104236286, LOC104236382, LOC104236390, LOC104236419, LOC104236486, LOC104236530,
LOC104236563, LOC104236611, LOC104236624, LOC104236659, LOC104236724, LOC104236774, LOC104236822, LOC104236825, LOC104236877, LOC104236879, LOC104236892, LOC104236910, LOC104236972, LOC104236985, LOC104237025, LOC104237062, LOC104237068, LOC104237072, LOC104237090, LOC104237108, LOC104237140, LOC104237145, LOC104237148, LOC104237255, LOC104237275,
LOC104237296, LOC104237314, LOC104237321, LOC104237330, LOC104237362, LOC104237366, LOC104237376, LOC104237393, LOC104237413, LOC104237456, LOC104237549, LOC104237564, LOC104237615, LOC104237654, LOC104237668, LOC104237671, LOC104237710, LOC104237714, LOC104237732, LOC104237747, LOC104237782, LOC104237784, LOC104237805, LOC104237861, LOC104237872,
LOC104237877, LOC104237920, LOC104237925, LOC104237961, LOC104237996, LOC104238059, LOC104238064, LOC104238100, LOC104238208, LOC104238237, LOC104238247, LOC104238263, LOC104238292, LOC104238302, LOC104238315, LOC104238365, LOC104238416, LOC104238417, LOC104238477, LOC104238479, LOC104238505, LOC104238533, LOC104238573, LOC104238596, LOC104238633,
LOC104238685, LOC104238843, LOC104238856, LOC104238878, LOC104238917, LOC104238953, LOC104238956, LOC104238957, LOC104238959, LOC104239017, LOC104239118, LOC104239119, LOC104239152, LOC104239153, LOC104239236, LOC104239252, LOC104239317, LOC104239341, LOC104239415, LOC104239418, LOC104239446, LOC104239460, LOC104239542, LOC104239547, LOC104239564,
LOC104239579, LOC104239611, LOC104239659, LOC104239719, LOC104239747, LOC104239752, LOC104239779, LOC104239784, LOC104239796, LOC104239804, LOC104239809, LOC104239871, LOC104239887, LOC104239888, LOC104239899, LOC104239949, LOC104239984, LOC104239991, LOC104240086, LOC104240098, LOC104240102, LOC104240141, LOC104240180, LOC104240201, LOC104240224,
LOC104240281, LOC104240327, LOC104240335, LOC104240407, LOC104240429, LOC104240443, LOC104240451, LOC104240533, LOC104240534, LOC104240537, LOC104240673, LOC104240715, LOC104240741, LOC104240762, LOC104240786, LOC104240812, LOC104240839, LOC104240841, LOC104240910, LOC104240968, LOC104240976, LOC104241011, LOC104241056, LOC104241074, LOC104241077,
LOC104241184, LOC104241215, LOC104241221, LOC104241239, LOC104241240, LOC104241347, LOC104241400, LOC104241412, LOC104241419, LOC104241453, LOC104241485, LOC104241507, LOC104241509, LOC104241525, LOC104241600, LOC104241617, LOC104241620, LOC104241625, LOC104241661, LOC104241700, LOC104241717, LOC104241743, LOC104241775, LOC104241794, LOC104241834,
LOC104241842, LOC104241867, LOC104241868, LOC104241881, LOC104241932, LOC104241990, LOC104242028, LOC104242092, LOC104242105, LOC104242120, LOC104242141, LOC104242160, LOC104242167, LOC104242182, LOC104242207, LOC104242230, LOC104242260, LOC104242287, LOC104242325, LOC104242414, LOC104242446, LOC104242449, LOC104242459, LOC104242462, LOC104242479,
LOC104242496, LOC104242510, LOC104242516, LOC104242517, LOC104242533, LOC104242570, LOC104242589, LOC104242625, LOC104242655, LOC104242692, LOC104242728, LOC104242741, LOC104242831, LOC104242864, LOC104242871, LOC104242873, LOC104242981, LOC104242995, LOC104243043, LOC104243079, LOC104243124, LOC104243309, LOC104243318, LOC104243333, LOC104243351,
LOC104243373, LOC104243377, LOC104243383, LOC104243434, LOC104243505, LOC104243639, LOC104243674, LOC104243723, LOC104243724, LOC104243741, LOC104243754, LOC104243766, LOC104243796, LOC104243809, LOC104243811, LOC104243813, LOC104243825, LOC104243836, LOC104243918, LOC104244011, LOC104244076, LOC104244116, LOC104244142, LOC104244157, LOC104244163,
LOC104244171, LOC104244202, LOC104244207, LOC104244213, LOC104244234, LOC104244261, LOC104244265, LOC104244288, LOC104244291, LOC104244363, LOC104244376, LOC104244411, LOC104244498, LOC104244519, LOC104244527, LOC104244628, LOC104244635, LOC104244641, LOC104244664, LOC104244670, LOC104244703, LOC104244734, LOC104244739, LOC104244751, LOC104244802,
LOC104244834, LOC104244920, LOC104244929, LOC104244934, LOC104244977, LOC104245075, LOC104245126, LOC104245136, LOC104245141, LOC104245177, LOC104245360, LOC104245369, LOC104245426, LOC104245429, LOC104245448, LOC104245452, LOC104245498, LOC104245542, LOC104245545, LOC104245567, LOC104245596, LOC104245687, LOC104245712, LOC104245713, LOC104245715,
LOC104245722, LOC104245725, LOC104245763, LOC104245810, LOC104245892, LOC104245912, LOC104245918, LOC104245947, LOC104245971, LOC104246019, LOC104246030, LOC104246031, LOC104246032, LOC104246033, LOC104246047, LOC104246052, LOC104246054, LOC104246109, LOC104246127, LOC104246233, LOC104246329, LOC104246339, LOC104246345, LOC104246352, LOC104246367,
LOC104246423, LOC104246430, LOC104246469, LOC104246504, LOC104246567, LOC104246573, LOC104246589, LOC104246633, LOC104246636, LOC104246648, LOC104246690, LOC104246751, LOC104246752, LOC104246762, LOC104246802, LOC104246904, LOC104246913, LOC104246917, LOC104246954, LOC104246967, LOC104246983, LOC104247002, LOC104247018, LOC104247052, LOC104247104,
LOC104247159, LOC104247183, LOC104247243, LOC104247255, LOC104247295, LOC104247306, LOC104247341, LOC104247376, LOC104247408, LOC104247436, LOC104247443, LOC104247471, LOC104247573, LOC104247574, LOC104247608, LOC104247656, LOC104247667, LOC104247670, LOC104247728, LOC104247753, LOC104247770, LOC104247772, LOC104247797, LOC104247818, LOC104247832,
LOC104247848, LOC104247851, LOC104247910, LOC104247947, LOC104247951, LOC104247962, LOC104247988, LOC104247994, LOC104248045, LOC104248046, LOC104248059, LOC104248113, LOC104248117, LOC104248124, LOC104248126, LOC104248181, LOC104248185, LOC104248195, LOC104248227, LOC104248276, LOC104248281, LOC104248319, LOC104248333, LOC104248379, LOC104248389,
LOC104248394, LOC104248416, LOC104248435, LOC104248440, LOC104248474, LOC104248554, LOC104248564, LOC104248590, LOC104248599, LOC104248600, LOC104248601, LOC104248616, LOC104248619, LOC104248671, LOC104248672, LOC104248818, LOC104248833, LOC104248848, LOC104248898, LOC104248928, LOC104248966, LOC104249063, LOC104249076, LOC104249083, LOC104249099,
LOC104249129, LOC104249151, LOC104249196, LOC104249287, LOC104249329, LOC104249426, LOC104249457, LOC104249469, LOC104249470, LOC104249499, LOC104249580, LOC104249601, LOC104249644, LOC104249652, LOC104249675, LOC104249778, LOC104249792, LOC104249811, LOC104249835, LOC104249846, LOC104249851, LOC104249852, LOC104249869, LOC104249930, LOC104250002,
LOC104250064, LOC104250110, LOC104250121, LOC104250160, LOC104250169, LOC104250172, LOC104250174, LOC104250189, LOC104250198, ndhB, NisyCp089, NisyCp090, NisyCp103, psaJ, rpl33, TRNAA-AGC, TRNAA-UGC, TRNAC-GCA, TRNAD-GUC, TRNAF-GAA, TRNAL-CAA, TRNAL-UAA, TRNAN-GUU, TRNAP-UGG, TRNAQ-CUG,
TRNAR-ACG, TRNAR-UCU, TRNAS-GCU, TRNAT-UGU, TRNAW-CCA, trnL, trnN, trnP, ycf1
